Siroheme biosynthesis in Luteimonas cucumeris

Class: Porphyrin-containing compound metabolism. Proteins placed by automatic annotation (unreviewed entries).

Sub-pathway: precorrin-2 from uroporphyrinogen III
Step 1 of 1: uroporphyrinogen-III C-methyltransferase (EC 2.1.1.107); sirohydrochlorin ferrochelatase (EC 4.99.1.4); precorrin-2 dehydrogenase (EC 1.3.1.76). Genes: cysG (IP90_02468, A0A562L2Q2)
  uroporphyrinogen III + 2 S-adenosyl-L-methionine = precorrin-2 + 2 S-adenosyl-L-homocysteine + H(+) [RHEA:32459]
  siroheme + 2 H(+) = sirohydrochlorin + Fe(2+) [RHEA:24360]
  precorrin-2 + NAD(+) = sirohydrochlorin + NADH + 2 H(+) [RHEA:15613]
